Organism: Populus trichocarpa
Source: MapMan bin assignment (PLAZA 5.0)

Genes assigned to this bin (3):
- LOC7471984 (bet1-like SNARE 1-1)
- LOC7476898 (bet1-like SNARE 1-1)
- LOC7492424 (bet1-like SNARE 1-2)

MapMan bin: Vesicle trafficking > post-Golgi trafficking > target membrane fusion > membrane fusion complexes > Qc-type SNARE components > Bs14-group component
Identifier: 22.3.5.1.4.4
Parent bin: Vesicle trafficking > post-Golgi trafficking > target membrane fusion > membrane fusion complexes > Qc-type SNARE components
